Fatty acid metabolism in Pteruthius melanotis

Class: Lipid metabolism. Proteins placed by automatic annotation (unreviewed entries).

Member: palmitoyl-CoA hydrolase (EC 3.1.2.2). Genes: Acot11 (PTEMEL_R06243, A0A852MJW2)
  hexadecanoyl-CoA + H2O = hexadecanoate + CoA + H(+) [RHEA:16645]
  tetradecanoyl-CoA + H2O = tetradecanoate + CoA + H(+) [RHEA:40119]
  dodecanoyl-CoA + H2O = dodecanoate + CoA + H(+) [RHEA:30135]
  butanoyl-CoA + H2O = butanoate + CoA + H(+) [RHEA:40111]
Other members. Genes: Tmem189 (PTEMEL_R05201, A0A852MZB4)
